Pathway: Biosynthesis of unsaturated fatty acids - Haemophilus haemolyticus
KEGG pathway hhz01040
Organism: Haemophilus haemolyticus (Prokaryotes > Bacteria > other Gammaproteobacteria > Haemophilus)
Projected from a reference pathway through KEGG orthologs, so not all of it need apply to this organism.
Class: Metabolism > Lipid metabolism

## Reactions
  Palmitoyl-CoA => Hexadecanoic acid. Palmitoyl-CoA + H2O <=> CoA + Hexadecanoic acid (R01274, EC 3.1.2.20, 3.1.2.-). Catalysed by acyl-CoA thioesterase II: tesB (NCTC10839_01000); acyl-CoA thioesterase: NCTC10839_00051.
